A KEGG organism pathway
Organism: Camelus bactrianus (Bactrian camel) (Eukaryotes > Animals > Mammals > Artiodactyla)
The steps and any description are KEGG's general ones. This genome's genes are matched to them by orthology.

## Interactions and regulation (reference wiring, genes placed by orthology)
* ELF2/ELF4/ELF1 induces expression of CASP7.
* PRDX2/PRDX4 inhibits XIAP.
* XIAP inhibits CASP7 and TRAF4.
* CASP7 inhibits BTF3/BTF3L4, LMNB2/LMNB1, EIF5 and PARP1.
* TRAF4 activates MAP3K5.
* MAP3K5 indirectly activates MAPK9/MAPK8/MAPK10.
* MAPK9/MAPK8/MAPK10 activates JUN by phosphorylation.
* JUN induces expression of DUSP10.
* DUSP10 inhibits MAPK9/MAPK8/MAPK10.
* EIF2AK3 activates ATF4.
* ATF4 inhibits and represses expression of XIAP.
* HTRA2 inhibits XIAP.
* CASP8 activates CASP7.
* EGFR activates KRAS.
* KRAS activates BRAF.
* BRAF activates MAPK1/MAPK3.
* The complex of STK3 + SAV1 + LATS2/LATS1 inhibits and represses expression of XIAP.
* ATM activates TP63.
* ATR activates TP63.
* TRAF6 activates the complex of TAB2 + MAP3K7.
* MAP3K7 activates MAP2K7 by phosphorylation.
* MAP2K7 activates MAPK9/MAPK8/MAPK10 by phosphorylation.

## Genes
* BTF3 (105064384): nascent polypeptide-associated complex subunit beta [K01527]
* BTF3L4 (105066454): nascent polypeptide-associated complex subunit beta [K01527]
* APAF1 (105075026): apoptotic protease-activating factor 1 [K02084]
* BOK (105063526): Bcl-2-related ovarian killer protein [K02561]
* TRAF6 (105076500): TNF receptor-associated factor 6 [K03175; EC 2.3.2.27]
* EIF5 (105079956): translation initiation factor 5 [K03262]
* PRDX2 (105068334): peroxiredoxin-2 [K03386; EC 1.11.1.24]
* PRDX4 (105081171): peroxiredoxin-4 [K03386; EC 1.11.1.24]
* EGFR (105067674): epidermal growth factor receptor [K04361; EC 2.7.10.1]
* BRAF (105063019): serine/threonine-protein kinase B-raf [K04365; EC 2.7.11.1]
* MAPK1 (105069349): mitogen-activated protein kinase 1 [K04371; EC 2.7.11.24]
* MAPK3 (105082839): mitogen-activated protein kinase 3 [K04371; EC 2.7.11.24]
* ATF4 (105073101): cyclic AMP-dependent transcription factor ATF-4 [K04374]
* CASP7 (105080743): caspase-7 [K04397; EC 3.4.22.60]
* CASP8 (105082299): caspase-8 isoform X1 [K04398; EC 3.4.22.61]
* TAB2 (105077308): TGF-beta-activated kinase 1 and MAP3K7-binding protein 2 [K04404]
* STK3 (105069608): serine/threonine-protein kinase 3 [K04412]
* MAP3K5 (105077264): mitogen-activated protein kinase kinase kinase 5 [K04426; EC 2.7.11.25]
* MAP3K7 (105064109): mitogen-activated protein kinase kinase kinase 7 isoform X1 [K04427; EC 2.7.11.25]
* MAP2K7 (105078286): dual specificity mitogen-activated protein kinase kinase 7 [K04431; EC 2.7.12.2]
* MAPK9 (105062001): mitogen-activated protein kinase 9 isoform X1 [K04440; EC 2.7.11.24]
* MAPK8 (105075609): mitogen-activated protein kinase 8 isoform X1 [K04440; EC 2.7.11.24]
* MAPK10 (105077723): mitogen-activated protein kinase 10 isoform X1 [K04440; EC 2.7.11.24]
* JUN (105071674): transcription factor AP-1 [K04448]
* XIAP (105075942): E3 ubiquitin-protein ligase XIAP [K04725; EC 2.3.2.27]
* AIFM1 (105079650): apoptosis-inducing factor 1 [K04727; EC 1.-.-.-]
* ATM (105080329): serine-protein kinase ATM [K04728; EC 2.7.11.1]
* TSPO (105073041): translocator protein [K05770]
* TSPO2 (105083755): LOW QUALITY PROTEIN: translocator protein 2 [K05770]
* MFN2 (105070960): mitofusin-2 [K06030; EC 3.6.5.-]
* ATR (105066817): serine/threonine-protein kinase ATR [K06640; EC 2.7.11.1]
* LMNB2 (105078370): lamin B [K07611]
* LMNB1 (105082238): lamin B [K07611]
* KRAS (105062297): GTPase KRas [K07827]
* RHOT1 (105071603): mitochondrial Rho GTPase 1 [K07870; EC 3.6.5.-]
* HTRA2 (105078073): serine protease HTRA2, mitochondrial isoform X1 [K08669; EC 3.4.21.108]
* 105065989: cytochrome c [K08738]
* CYCS (105079817): cytochrome c [K08738]
* LATS2 (105066327): serine/threonine-protein kinase LATS2 [K08791; EC 2.7.11.1]
* LATS1 (105077313): serine/threonine-protein kinase LATS1 isoform X1 [K08791; EC 2.7.11.1]
* EIF2AK3 (105072126): eukaryotic translation initiation factor 2-alpha kinase 3 isoform X1 [K08860; EC 2.7.11.1]
* ELF2 (105068701): ETS-related transcription factor Elf-2 isoform X1 [K09428]
* ELF4 (105079646): ETS-related transcription factor Elf-4 [K09428]
* ELF1 (105083447): ETS-related transcription factor Elf-1 isoform X1 [K09428]
* TRAF4 (105071559): TNF receptor-associated factor 4 [K09848]
* TP63 (105072348): tumor protein 63 isoform X1 [K10149]
* BIRC6 (105079050): baculoviral IAP repeat-containing protein 6 [K10586; EC 2.3.2.23]
* SAV1 (105078431): scaffold protein salvador [K16686]
* DNM1L (105068272): LOW QUALITY PROTEIN: dynamin-1-like protein [K17065; EC 3.6.5.5]
* DUSP10 (105083961): dual specificity protein phosphatase 10 [K20216; EC 3.1.3.16, 3.1.3.48]
* PARP1 (105084023): poly [ADP-ribose] polymerase 1 [K24070; EC 2.4.2.30]

This pathway is Apoptosis - fly - Camelus bactrianus (Bactrian camel).
KEGG pathway cbai04214
Class: Cellular Processes > Cell growth and death

Apoptosis, or programmed cell death, is a critical factor in homeostasis in all multicellular organisms, playing a crucial role in removing excess unwanted cells without stimulation of an immune response. Caspases are the central components of the apoptotic response. In Drosophila, Dark promotes activation of the initiator caspase Dronc. Drosophila inhibitor of apoptosis protein 1 (DIAP1) inhibits Dronc and the effector caspases Drice and Dcp-1. RHG family proteins such as Rpr, Hid, Grim, Sickle, and Jafrac-2 promote cell death, in part by disrupting DIAP1's ability to inhibit caspase activity. Proapoptotic proteins such as caspases and RHG proteins are regulated through multiple pathways. The Drosophila steroid hormone ecdysone mediates cell death by controling the up-regulation of a number of proapoptotic genes. Cytotoxic stress such as DNA damage can activate P53, which in turn induces the expression of RHG genes. Eiger can initiate cell death through an IAP-sensitive cell death pathway via JNK signaling. Hid, a member of the RHG family, is negatively regulated by the epidermal growth factor (EGF) receptor-dependent survival signaling and positively regulated by the tumor suppressors Hippo, Salvador, and Warts.
